Pathway: Homologous recombination - Candidatus Solibacter usitatus
KEGG pathway sus03440
Organism: Candidatus Solibacter usitatus (Prokaryotes > Bacteria > Acidobacteriota > Solibacter)
Projected from a reference pathway through KEGG orthologs, so not all of it need apply to this organism.
Class: Genetic Information Processing > Replication and repair

Homologous recombination (HR) is essential for the accurate repair of DNA double-strand breaks (DSBs), potentially lethal lesions. HR takes place in the late S-G2 phase of the cell cycle and involves the generation of a single-stranded region of DNA, followed by strand invasion, formation of a Holliday junction, DNA synthesis using the intact strand as a template, branch migration and resolution. It is investigated that RecA/Rad51 family proteins play a central role. The breast cancer susceptibility protein Brca2 and the RecQ helicase BLM (Bloom syndrome mutated) are tumor suppressors that maintain genome integrity, at least in part, through HR.

Genes:
* Acid_0384: single-stranded-DNA-specific exonuclease RecJ [K07462; EC 3.1.-.-]
* Acid_7654: single-strand binding protein [K03111]
* Acid_7906: single-strand binding protein [K03111]
* Acid_7207: DNA repair protein RecO [K03584]
* Acid_3167: recombination protein RecR [K06187]
* Acid_1012: RecA domain protein [K03553]
* Acid_1013: recA protein [K03553]
* Acid_7037: RecA domain protein [K03553]
* Acid_0956: Holliday junction DNA helicase RuvA [K03550]
* Acid_0957: Holliday junction DNA helicase subunit RuvB [K03551; EC 5.6.2.4]
* Acid_5949: crossover junction endodeoxyribonuclease RuvC [K01159; EC 3.1.21.10]
* Acid_7763: ATP-dependent DNA helicase RecG [K03655; EC 5.6.2.4]
* Acid_0012: DNA polymerase III, alpha subunit [K02337; EC 2.7.7.7]
* Acid_0002: DNA polymerase III, beta subunit [K02338; EC 2.7.7.7]
* Acid_3165: DNA polymerase III, subunits gamma and tau [K02343; EC 2.7.7.7]
* Acid_1721: DNA polymerase III, delta subunit [K02340; EC 2.7.7.7]
* Acid_7331: DNA polymerase III, delta prime subunit [K02341; EC 2.7.7.7]
* Acid_1690: hypothetical protein [K02342; EC 2.7.7.7]
* Acid_0690: replication restart DNA helicase PriA [K04066; EC 5.6.2.4]
